KBase model GCF_000010645.1: Purine metabolism
Organism: Candidatus Azobacteroides pseudotrichonymphae genomovar. CFP2
40 reactions and 23 genes.
The model file names no subsystems; reactions are grouped by the subsystem or pathway that their identifiers have in BiGG, VMH, KEGG or MetaCyc, so a group may be only a fragment of its pathway.

- Phosphate + Inosine <-> HYXN + Ribose 1-phosphate in the cytosol. inosine:phosphate alpha-D-ribosyltransferase (EC 2.4.2.1, 2.4.2.15), encoded by CFPG_RS02565.
- PRPP + HYXN -> PPi + H+ + IMP in the cytosol. IMP:diphosphate phospho-D-ribosyltransferase (EC 2.4.2.8), encoded by CFPG_RS02685.
- GTP + L-Aspartate + IMP -> Phosphate + GDP + 2 H+ + Adenylosuccinate in the cytosol. IMP:L-aspartate ligase (GDP-forming) (EC 6.3.4.4), encoded by CFPG_RS02320.
- Adenylosuccinate <-> AMP + Fumarate in the cytosol. N6-(1,2-dicarboxyethyl)AMP AMP-lyase (fumarate-forming) (EC 4.3.2.2), encoded by CFPG_RS03295.
- SAICAR <-> H+ + Fumarate + AICAR in the cytosol. 1-(5'-Phosphoribosyl)-5-amino-4-(N-succinocarboxamide)-imidazole AMP-lyase (EC 4.3.2.2), encoded by CFPG_RS03295.
- 10-Formyltetrahydrofolate + AICAR <-> Tetrahydrofolate + FAICAR in the cytosol. 10-Formyltetrahydrofolate:5'-phosphoribosyl-5-amino-4-imidazolecarboxamide formyltransferase (EC 2.1.2.3), encoded by CFPG_RS03025.
- 10-Formyltetrahydrofolate + GAR <-> H+ + Tetrahydrofolate + N-Formyl-GAR in the cytosol. 10-Formyltetrahydrofolate:5'-phosphoribosylglycinamide formyltransferase (EC 2.1.2.2), encoded by CFPG_RS01690.
- H2O + ATP + L-Glutamine + N-Formyl-GAR -> ADP + Phosphate + L-Glutamate + H+ + 5'-Phosphoribosylformylglycinamidine in the cytosol. 5'-Phosphoribosylformylglycinamide:L-glutamine amido-ligase (ADP-forming) (EC 6.3.5.3), encoded by CFPG_RS03475.
- ATP + 5'-Phosphoribosylformylglycinamidine <-> ADP + Phosphate + H+ + AIR in the cytosol. 2-(Formamido)-N1-(5-phosphoribosyl)acetamidine cyclo-ligase (ADP-forming) (EC 6.3.3.1), encoded by CFPG_RS03010.
- H2O + IMP <-> FAICAR in the cytosol. IMP 1,2-hydrolase (decyclizing) (EC 2.1.2.3, 3.5.4.10), encoded by CFPG_RS03025.
- H2O + NAD + IMP <-> NADH + H+ + XMP in the cytosol. IMP:NAD+ oxidoreductase (EC 1.1.1.205), encoded by CFPG_RS04490.
- H2O + ATP + L-Glutamine + XMP -> PPi + AMP + L-Glutamate + 3 H+ + GMP in the cytosol. Xanthosine-5'-phosphate:L-glutamine amido-ligase (AMP-forming) (EC 6.3.5.2), encoded by CFPG_RS03315.
- ATP + H+ + GMP <-> ADP + GDP in the cytosol. ATP:GMP phosphotransferase (EC 2.7.4.8), encoded by CFPG_RS02310.
- Phosphate + Deoxyinosine <-> HYXN + deoxyribose-1-phosphate in the cytosol. Deoxyinosine:orthophosphate ribosyltransferase (EC 2.4.2.1, 2.4.2.4), encoded by CFPG_RS02565.
- Phosphate + Deoxyadenosine <-> Adenine + deoxyribose-1-phosphate in the cytosol. Deoxyadenosine:orthophosphate ribosyltransferase (EC 2.4.2.1), encoded by CFPG_RS02565.
- Phosphate + Adenosine <-> Adenine + Ribose 1-phosphate in the cytosol. Adenosine:phosphate alpha-D-ribosyltransferase (EC 2.4.2.1), encoded by CFPG_RS02565.
- Phosphate + Guanosine <-> Guanine + Ribose 1-phosphate in the cytosol. guanosine:phosphate alpha-D-ribosyltransferase (EC 2.4.2.1, 2.4.2.15), encoded by CFPG_RS02565.
- PRPP + Guanine -> PPi + H+ + GMP in the cytosol. GMP:diphosphate 5-phospho-alpha-D-ribosyltransferase (EC 2.4.2.22, 2.4.2.7, 2.4.2.8), encoded by CFPG_RS02685.
- Phosphate + Deoxyguanosine <-> Guanine + deoxyribose-1-phosphate in the cytosol. Deoxyguanosine:orthophosphate ribosyltransferase (EC 2.4.2.1, 2.4.2.4), encoded by CFPG_RS02565.
- Phosphate + Xanthosine <-> XAN + Ribose 1-phosphate in the cytosol. Xanthosine:orthophosphate ribosyltransferase (EC 2.4.2.-, 2.4.2.1), encoded by CFPG_RS02565.
- PRPP + XAN -> PPi + H+ + XMP in the cytosol. XMP:pyrophosphate phosphoribosyltransferase (EC 2.4.2.22, 2.4.2.8), encoded by CFPG_RS02685.
- H2O + Guanosine 3',5'-bis(diphosphate) -> PPi + GDP in the cytosol. guanosine-3',5'-bis(diphosphate) 3'-diphosphohydrolase (EC 3.1.7.2), encoded by CFPG_RS02365.
- ATP + AMP + H+ <-> 2 ADP in the cytosol. ATP:AMP phosphotransferase (EC 2.7.4.3), encoded by CFPG_RS02675.
- H+ + 5'-Phosphoribosyl-4-carboxy-5-aminoimidazole -> CO2 + AIR in the cytosol. 1-(5-Phospho-D-ribosyl)-5-amino-4-imidazolecarboxylate carboxy-lyase (EC 4.1.1.21), encoded by CFPG_RS02080 or CFPG_RS02080.
- 5-Hydroxy-2-oxo-4-ureido-2,5-dihydro-1H-imidazole-5-carboxylate -> CO2 + (R)-Allantoin in the cytosol. rxn04457, no gene assigned.
- H2O + L-Glutamine + PRPP -> PPi + L-Glutamate + H+ + 5-Phosphoribosylamine in the cytosol. 5-phosphoribosylamine:diphosphate phospho-alpha-D-ribosyltransferase (glutamate-amidating) (EC 2.4.2.14), encoded by CFPG_RS01245.
- ATP + Glycine + 5-Phosphoribosylamine -> ADP + Phosphate + H+ + GAR in the cytosol. 5-Phospho-D-ribosylamine:glycine ligase (ADP-forming) (EC 6.3.4.13), encoded by CFPG_RS04305.
- ATP + GDP <-> ADP + GTP in the cytosol. ATP:GDP phosphotransferase (EC 2.7.4.6), encoded by CFPG_RS00655.
- ATP + H+ + dGMP <-> ADP + dGDP in the cytosol. ATP:(d)GMP phosphotransferase (EC 2.7.4.12, 2.7.4.8), encoded by CFPG_RS02310.
- ATP + dGDP <-> ADP + dGTP in the cytosol. ATP:dGDP phosphotransferase (EC 2.7.4.6), encoded by CFPG_RS00655.
- H2O + dGTP <-> Deoxyguanosine + Triphosphate in the cytosol. dGTP triphosphohydrolase (EC 3.1.5.1), encoded by CFPG_RS02895.
- ATP + L-Aspartate + 5'-Phosphoribosyl-4-carboxy-5-aminoimidazole -> ADP + Phosphate + H+ + SAICAR in the cytosol. 1-(5-Phosphoribosyl)-5-amino-4-carboxyimidazole:L-aspartate ligase (ADP-forming) (EC 6.3.2.6), encoded by CFPG_RS03285.
- ATP + IDP <-> ADP + ITP in the cytosol. ATP:IDP phosphotransferase (EC 2.7.4.6), encoded by CFPG_RS00655.
- ATP + Sulfate <-> PPi + APS in the cytosol. ATP:sulfate adenylyltransferase (EC 2.7.7.4), encoded by CFPG_RS01620 or CFPG_RS01625.
- ATP + GTP <-> AMP + 2 H+ + Guanosine 5'-triphosphate,3'-diphosphate in the cytosol. ATP:GTP 3'-diphosphotransferase (EC 2.7.6.5), encoded by CFPG_RS02365.
- H2O + 2 H+ + Urea -> CO2 + 2 NH3 in the cytosol. Urea amidohydrolase (EC 3.5.1.5), encoded by CFPG_RS01330 and CFPG_RS01335.
- ATP + H+ + dAMP <-> ADP + dADP in the cytosol. ATP:dAMP phosphotransferase (EC 2.7.4.11, 2.7.4.3), encoded by CFPG_RS02675.
- ATP + dADP <-> ADP + dATP in the cytosol. ATP:dADP phosphotransferase (EC 2.7.4.6), encoded by CFPG_RS00655.
- ATP + trdrd -> H2O + dATP + trdox in the cytosol. 2'-Deoxyadenosine 5'-triphosphate:oxydized-thioredoxin 2'-oxidoreductase (EC 1.17.4.2), no gene assigned.
- GTP + trdrd -> H2O + dGTP + trdox in the cytosol. 2'-Deoxyguanosine 5'-triphosphate:oxydized-thioredoxin 2'-oxidoreductase (EC 1.17.4.2), no gene assigned.